Roseateles chitinivorans P37

Carbohydrate-active enzymes of this genome, by CAZy family (locus or protein name [GenBank protein]).
Taxonomy ID: 2917965
Lineage: cellular organisms; Bacteria; Pseudomonadati; Pseudomonadota; Betaproteobacteria; Burkholderiales; Sphaerotilaceae; Roseateles
Glycoside Hydrolases (GH) in 64 proteins; GlycosylTransferases (GT) in 48 proteins; Polysaccharide Lyases (PL) in 5 proteins; Carbohydrate Esterases (CE) in 5 proteins; Auxiliary Activitys (AA) in 1 proteins; Carbohydrate-Binding Modules (CBM) in 33 proteins

GH1
  ACQ857_30605 [XUL22067.1]
  ACQ857_07250 [XUL23524.1]
GH2
  ACQ857_30800 [XUL22106.1]
GH3
  ACQ857_09465 (NagZ) [XUL23931.1]
  ACQ857_02325 (NagZ) [XUL22598.1]
GH5
  ACQ857_30845 [XUL22114.1]
GH5+CBM6+CBM13
  ACQ857_19260 [XUL19981.1]
GH9
  ACQ857_00995 [XUL22364.1]
GH13
  ACQ857_14225 [XUL24774.1]
  ACQ857_14015 [XUL24739.1]
  ACQ857_14220 [XUL24773.1]
GH13+CBM20
  ACQ857_23165 [XUL20700.1]
GH15
  ACQ857_22600 [XUL20598.1]
  ACQ857_07450 [XUL23560.1]
GH16
  ACQ857_30760 [XUL22098.1]
GH16+CBM56
  ACQ857_01180 [XUL22400.1]
GH18
  ACQ857_02585 [XUL22647.1]
  ACQ857_17565 [XUL19659.1]
GH18+CBM6
  ACQ857_28600 [XUL21696.1]
GH23
  ACQ857_22520 [XUL20583.1]
  ACQ857_22770 [XUL20631.1]
  ACQ857_16465 [XUL19460.1]
  ACQ857_01385 [XUL22440.1]
  ACQ857_20515 [XUL20216.1]
  ACQ857_08550 [XUL23760.1]
  ACQ857_14475 [XUL24818.1]
GH23+CBM50
  ACQ857_25465 [XUL21117.1]
GH25
  ACQ857_00185 [XUL22212.1]
GH30
  ACQ857_30775 [XUL22101.1]
GH36
  ACQ857_09680 [XUL23970.1]
GH43
  ACQ857_30790 [XUL22104.1]
  ACQ857_30870 [XUL22119.1]
GH46
  ACQ857_16995 (fragment) [XUL19557.1]
GH73
  ACQ857_25210 [XUL21071.1]
  ACQ857_27500 (FlgJ) [XUL21488.1]
GH77
  ACQ857_14955 (MalQ) [XUL24904.1]
GH80
  ACQ857_00990 [XUL22363.1]
GH87
  ACQ857_18175 (fragment) [XUL19775.1]
GH87+CBM6
  ACQ857_06240 [XUL23335.1]
GH93
  ACQ857_30875 [XUL22120.1]
GH93+CBM13+CBM13
  ACQ857_30795 [XUL22105.1]
GH102
  ACQ857_02520 (MltA) [XUL22635.1]
GH103
  ACQ857_14020 (MltB) [XUL24740.1]
GH114
  ACQ857_09665 [XUL23967.1]
GH128
  ACQ857_21050 (fragment) [XUL25161.1]
GH186
  ACQ857_10915 [XUL25074.1]
GH195+CBM92
  ACQ857_25715 [XUL21160.1]
GHnc
  ACQ857_22240 [XUL20531.1]
  ACQ857_02315 [XUL22596.1]
GT2
  ACQ857_09700 [XUL23972.1]
  ACQ857_13355 [XUL24626.1]
  ACQ857_27730 [XUL21533.1]
  ACQ857_09250 [XUL23890.1]
  ACQ857_20045 [XUL25154.1]
  ACQ857_09290 [XUL23898.1]
  ACQ857_24490 [XUL20943.1]
  ACQ857_17800 [XUL19704.1]
  ACQ857_29210 [XUL21812.1]
  ACQ857_10910 (MdoH) [XUL24199.1]
  ACQ857_09265 (fragment) [XUL23893.1]
  ACQ857_02890 [XUL22703.1]
  ACQ857_21445 [XUL20391.1]
GT4
  ACQ857_29215 [XUL21813.1]
  ACQ857_25005 [XUL21032.1]
  ACQ857_09205 [XUL23881.1]
  ACQ857_24990 [XUL25202.1]
  ACQ857_24495 [XUL20944.1]
  ACQ857_18755 (fragment) [XUL19888.1]
  ACQ857_29185 [XUL21807.1]
  ACQ857_18810 [XUL19898.1]
  ACQ857_24995 [XUL21030.1]
  ACQ857_09210 [XUL23882.1]
  ACQ857_08755 [XUL23797.1]
GT9
  ACQ857_18910 (fragment) [XUL19915.1]
GT19
  ACQ857_26395 (LpxB) [XUL21294.1]
GT20
  ACQ857_19010 [XUL19933.1]
GT25
  ACQ857_12685 [XUL24498.1]
GT26
  ACQ857_29205 [XUL21811.1]
GT28
  ACQ857_10430 (MurG) [XUL24113.1]
GT30
  ACQ857_22675 [XUL20612.1]
  ACQ857_24950 [XUL21022.1]
GT35
  ACQ857_14940 (fragment) [XUL25121.1]
GT41
  ACQ857_25080 [XUL21047.1]
  ACQ857_24185 [XUL20886.1]
  ACQ857_26250 [XUL21265.1]
GT51
  ACQ857_08320 [XUL23722.1]
  ACQ857_11665 (PbpC) [XUL25082.1]
  ACQ857_08730 [XUL23792.1]
GT84+GH189+GH94
  ACQ857_24860 [XUL21005.1]
GT104
  ACQ857_22880 (EarP) [XUL20649.1]
GT119
  ACQ857_05665 (RodA) [XUL23224.1]
  ACQ857_10425 (FtsW) [XUL24112.1]
GT121
  ACQ857_24985 [XUL21029.1]
GTnc
  ACQ857_24935 [XUL21019.1]
  ACQ857_09260 [XUL23892.1]
  ACQ857_09270 [XUL23894.1]
  ACQ857_25015 [XUL21034.1]
PL1
  ACQ857_08635 [XUL23775.1]
PL22
  ACQ857_28670 [XUL21709.1]
PL38
  ACQ857_27205 [XUL21435.1]
PLnc
  ACQ857_04190 (fragment) [XUL22948.1]
CE4
  ACQ857_28760 (PuuE) [XUL21725.1]
CE8+PL1
  ACQ857_28665 [XUL21708.1]
CE9
  ACQ857_02335 (NagA) [XUL22599.1]
CE11
  ACQ857_10465 (LpxC) [XUL24120.1]
CE12
  ACQ857_28715 [XUL21717.1]
AA10+CBMnc
  ACQ857_17290 [XUL19613.1]
CBM3
  ACQ857_19295 (fragment) [XUL19988.1]
CBM5+GH18
  ACQ857_15005 [XUL24914.1]
  ACQ857_15000 [XUL24913.1]
CBM6+GH16+CBM6
  ACQ857_09715 [XUL23975.1]
CBM12
  ACQ857_23460 [XUL20756.1]
CBM12+CBM5+GH18
  ACQ857_17965 [XUL19736.1]
CBM12+GH18
  ACQ857_17560 [XUL19658.1]
CBM13
  ACQ857_27200 [XUL21434.1]
CBM13+GH46
  ACQ857_17555 [XUL19657.1]
CBM13+GH87
  ACQ857_18180 (fragment) [XUL19776.1]
CBM32
  ACQ857_27585 [XUL21505.1]
CBM32+CBM32
  ACQ857_13255 [XUL24606.1]
CBM41+CBM41+CBM48+GH13
  ACQ857_22815 [XUL20639.1]
CBM48+GH13
  ACQ857_14230 [XUL24775.1]
  ACQ857_14945 (GlgB) [XUL24902.1]
  ACQ857_14950 (GlgX) [XUL24903.1]
CBM50
  ACQ857_18635 [XUL19865.1]
  ACQ857_01930 [XUL22531.1]
  ACQ857_20810 [XUL20272.1]
CBM56+GH64
  ACQ857_18540 [XUL19847.1]
CBM92+GH55
  ACQ857_17570 [XUL19660.1]